EMBL GEMs Myroides injenensis M09 0166: Methylglyoxal Metabolism
Organism: Myroides injenensis M09 0166
4 reactions and 5 genes.
The model file names no subsystems; reactions are grouped by the subsystem or pathway that their identifiers have in BiGG, VMH, KEGG or MetaCyc, so a group may be only a fragment of its pathway.

reaction | equation | compartment | EC | gene rule | PMID
MGSA: Methylglyoxal synthase | Dihydroxyacetone phosphate → Methylglyoxal + Phosphate | cytosol | 4.2.3.3 | WP_010253063.1 or WP_010253712.1 (can also be spontaneous) | -
LALDO3: L-Lactaldehyde:NADP+ 1-oxidoreductase | H+ + Methylglyoxal + NADPH → L-Lactaldehyde + NADP+ | cytosol | 1.2.1.49 | WP_010249497.1 | -
LGTHL: Lactoylglutathione lyase | Reduced glutathione + Methylglyoxal → (R)-S-Lactoylglutathione | cytosol | 4.4.1.5 | WP_081498615.1 | -
GLYOX: Hydroxyacylglutathione hydrolase | H2O + (R)-S-Lactoylglutathione → Reduced glutathione + H+ + D-Lactate | cytosol | 3.1.2.6 | WP_010251106.1 | -